Pathway: Base excision repair - Gottschalkia acidurici
KEGG pathway cad03410
Organism: Gottschalkia acidurici (Prokaryotes > Bacteria > other Bacillota > Gottschalkia)
Projected from a reference pathway through KEGG orthologs, so not all of it need apply to this organism.
Class: Genetic Information Processing > Replication and repair

[Genes]
- exoA (Curi_c11140): exodeoxyribonuclease III [K01142; EC 3.1.11.2]
- nfo (Curi_c10740): endonuclease IV [K01151; EC 3.1.21.2]
- ligA (Curi_c03120): NAD-dependent DNA ligase LigA [K01972; EC 6.5.1.2]
- polA (Curi_c09890): DNA polymerase I [K02335; EC 2.7.7.7]
- ung (Curi_c26770): uracil-DNA glycosylase Ung [K03648; EC 3.2.2.27]
- Curi_c12270: 3-methyladenine DNA glycosylase [K03652; EC 3.2.2.21]
- Curi_c02840: 8-oxoguanine DNA glycosylase [K03660; EC 3.2.2.-, 4.2.99.18]
- recJ (Curi_c17390): single-stranded-DNA-specific exonuclease RecJ [K07462; EC 3.1.-.-]
- nth (Curi_c10770): endonuclease III [K10773; EC 3.2.2.-, 4.2.99.18]
- Curi_c27910: uracil-DNA glycosylase-like protein [K21929; EC 3.2.2.27]
